Pathway: Degradation of flavonoids - Actinoplanes ianthinogenes
KEGG pathway aih00946
Organism: Actinoplanes ianthinogenes (Prokaryotes > Bacteria > Actinomycetota > Actinoplanes)
Projected from a reference pathway through KEGG orthologs, so not all of it need apply to this organism.
Class: Metabolism > Biosynthesis of other secondary metabolites

Reactions:
  Daidzin => Daidzein. Daidzin + H2O <=> Daidzein + beta-D-Glucose (R13051, EC 3.2.1.21). Catalysed by beta-glucosidase: bglX (Aiant_21090), Aiant_54130, Aiant_56210, Aiant_63080, Aiant_66420, Aiant_69150, Aiant_70110, Aiant_70570, Aiant_73630; beta-glucosidase: bglB_1 (Aiant_24700), Aiant_38000, Aiant_46200, bglB_2 (Aiant_86090).
  Genistin => Genistein. Genistin + H2O <=> Genistein + beta-D-Glucose (R13052, EC 3.2.1.21). Catalysed by beta-glucosidase: bglX, Aiant_54130, Aiant_56210, Aiant_63080, Aiant_66420, Aiant_69150, Aiant_70110, Aiant_70570, Aiant_73630; beta-glucosidase: bglB_1, Aiant_38000, Aiant_46200, bglB_2.
  Rutin => Isoquercitrin. Rutin + H2O <=> Isoquercitrin + beta-L-Rhamnose (R13063, EC 3.2.1.40). Catalysed by alpha-L-rhamnosidase: Aiant_76450.
  Isoquercitrin => Quercetin. Isoquercitrin + H2O <=> Quercetin + beta-D-Glucose (R13065, EC 3.2.1.21). Catalysed by beta-glucosidase: bglX, Aiant_54130, Aiant_56210, Aiant_63080, Aiant_66420, Aiant_69150, Aiant_70110, Aiant_70570, Aiant_73630; beta-glucosidase: bglB_1, Aiant_38000, Aiant_46200, bglB_2.
  Naringin => Naringenin 7-O-beta-D-glucoside. Naringin + H2O <=> Naringenin 7-O-beta-D-glucoside + beta-L-Rhamnose (R13064, EC 3.2.1.40). Catalysed by alpha-L-rhamnosidase: Aiant_76450.
  Naringenin 7-O-beta-D-glucoside => Naringenin. Naringenin 7-O-beta-D-glucoside + H2O <=> Naringenin + beta-D-Glucose (R13081, EC 3.2.1.21). Catalysed by beta-glucosidase: bglX, Aiant_54130, Aiant_56210, Aiant_63080, Aiant_66420, Aiant_69150, Aiant_70110, Aiant_70570, Aiant_73630; beta-glucosidase: bglB_1, Aiant_38000, Aiant_46200, bglB_2.
